Riboflavin biosynthesis in Malus domestica

Class: Cofactor biosynthesis. Proteins placed by automatic annotation (unreviewed entries).

Sub-pathway: 5-amino-6-(D-ribitylamino)uracil from GTP
Step 1 of 4: GTP cyclohydrolase II (EC 3.5.4.25). Genes: Q6A4W9, DVH24_039236 (A0A498I0Z1), DVH24_038721 (A0A498KAS3), DVH24_033858 (A0A498KQ61)
  GTP + 4 H2O = 2,5-diamino-6-hydroxy-4-(5-phosphoribosylamino)-pyrimidine + formate + 2 phosphate + 3 H(+) [RHEA:23704]
Step 3 of 4: 5-amino-6-(5-phosphoribosylamino)uracil reductase (EC 1.1.1.193). Genes: DVH24_036921 (A0A498IHE3)
  5-amino-6-(5-phospho-D-ribitylamino)uracil + NADP(+) = 5-amino-6-(5-phospho-D-ribosylamino)uracil + NADPH + H(+) [RHEA:17845]
  2,5-diamino-6-hydroxy-4-(5-phosphoribosylamino)-pyrimidine + H2O = 2,5,6-triamino-4-hydroxypyrimidine + D-ribose 5-phosphate [RHEA:23436]
  5-amino-6-(5-phospho-D-ribosylamino)uracil + H2O = 5,6-diaminouracil + D-ribose 5-phosphate [RHEA:55020]
Step 3 of 4: 5-amino-6-(5-phosphoribosylamino)uracil reductase (EC 1.1.1.193). Genes: DVH24_030298 (A0A498K2G9)
  5-amino-6-(5-phospho-D-ribitylamino)uracil + NADP(+) = 5-amino-6-(5-phospho-D-ribosylamino)uracil + NADPH + H(+) [RHEA:17845]
  5-amino-6-(5-phospho-D-ribosylamino)uracil + H2O = 5,6-diaminouracil + D-ribose 5-phosphate [RHEA:55020]
  2,5-diamino-6-hydroxy-4-(5-phosphoribosylamino)-pyrimidine + H2O = 2,5,6-triamino-4-hydroxypyrimidine + D-ribose 5-phosphate [RHEA:23436]

Not placed at a step:
Other members. Genes: DVH24_013816 (A0A498JCK8), DVH24_025815 (A0A498KEU9)
